Pathway: Nicotinate and nicotinamide metabolism - Granulicella sp. WH15
KEGG pathway grw00760
Organism: Granulicella sp. WH15 (Prokaryotes > Bacteria > Acidobacteriota > Granulicella)
Projected from a reference pathway through KEGG orthologs, so not all of it need apply to this organism.
Class: Metabolism > Metabolism of cofactors and vitamins

## NAD biosynthesis, aspartate => quinolinate => NAD (module M00115, complete in this genome)
Step 1: L-Aspartate => Iminoaspartate. L-Aspartate + Oxygen <=> Iminoaspartate + Hydrogen peroxide (R00481, EC 1.4.3.16). Catalysed by L-aspartate oxidase: nadB (FTO74_17050).
Step 2: Iminoaspartate => Quinolinate. Quinolinate + 2 H2O + Orthophosphate <=> Iminoaspartate + Glycerone phosphate (R04292, EC 2.5.1.72). Catalysed by quinolinate synthase: nadA (FTO74_15215).
Step 3: Quinolinate => Nicotinate D-ribonucleotide. Nicotinate D-ribonucleotide + Diphosphate + CO2 <=> Quinolinate + 5-Phospho-alpha-D-ribose 1-diphosphate (R03348, EC 2.4.2.19). Catalysed by nicotinate-nucleotide pyrophosphorylase (carboxylating): nadC (FTO74_01310).
Step 4: Nicotinate D-ribonucleotide <=> Deamino-NAD+. ATP + Nicotinate D-ribonucleotide <=> Diphosphate + Deamino-NAD+ (R03005, EC 2.7.7.18). Catalysed by nicotinate-nucleotide adenylyltransferase: nadD (FTO74_18985).
Step 5: Deamino-NAD+ => NAD+. ATP + Deamino-NAD+ + L-Glutamine + H2O <=> AMP + Diphosphate + NAD+ + L-Glutamate (R00257, EC 6.3.5.1). Catalysed by NAD+ synthase (glutamine-hydrolysing): FTO74_06010.

## Further reactions
Succinate semialdehyde => Succinate. Succinate semialdehyde + NAD+ + H2O <=> Succinate + NADH + H+ (R00713, EC 1.2.1.16). Catalysed by succinate-semialdehyde dehydrogenase / glutarate-semialdehyde dehydrogenase: FTO74_13565.
Succinate semialdehyde => Succinate. Succinate semialdehyde + NADP+ + H2O <=> Succinate + NADPH + H+ (R00714, EC 1.2.1.16, 1.2.1.79). Catalysed by succinate-semialdehyde dehydrogenase / glutarate-semialdehyde dehydrogenase: FTO74_13565.
Nicotinate D-ribonucleotide <=> Nicotinate. Nicotinate D-ribonucleotide + Diphosphate + ADP + Orthophosphate <=> Nicotinate + 5-Phospho-alpha-D-ribose 1-diphosphate + ATP + H2O + H+ (R01724, EC 6.3.4.21). Catalysed by nicotinate phosphoribosyltransferase: FTO74_15515.
Nicotinate D-ribonucleoside <=> Nicotinate. Nicotinate D-ribonucleoside + Orthophosphate <=> Nicotinate + alpha-D-Ribose 1-phosphate + H+ (R02295, EC 2.4.2.1). Catalysed by purine-nucleoside phosphorylase: FTO74_15470.
Deamino-NAD+ => Nicotinate D-ribonucleotide. Deamino-NAD+ + H2O <=> AMP + Nicotinate D-ribonucleotide (R03004, EC 3.6.1.9). Catalysed by nucleoside triphosphate diphosphatase: mazG (FTO74_08190).
Nicotinamide => Nicotinate. Nicotinamide + H2O <=> Nicotinate + Ammonia (R01268, EC 3.5.1.19). Catalysed by nicotinamidase/pyrazinamidase: pncA (FTO74_15625).
NAD+ => Nicotinamide D-ribonucleotide. NAD+ + H2O <=> AMP + Nicotinamide D-ribonucleotide (R00103, EC 3.6.1.9). Catalysed by nucleoside triphosphate diphosphatase: mazG.
Nicotinamide D-ribonucleotide <=> NAD+. ATP + Nicotinamide D-ribonucleotide <=> Diphosphate + NAD+ (R00137, EC 2.7.7.18). Catalysed by nicotinate-nucleotide adenylyltransferase: nadD.
NAD+ => NADP+. ATP + NAD+ <=> ADP + NADP+ (R00104, EC 2.7.1.23). Catalysed by NAD+ kinase: FTO74_08305.
NAD+ <=> NADP+. NADPH + NAD+ <=> NADP+ + NADH (R00112, EC 1.6.1.1). Catalysed by NAD(P) transhydrogenase: FTO74_03105.
Nicotinamide-beta-riboside <=> Nicotinamide. Nicotinamide-beta-riboside + Orthophosphate <=> Nicotinamide + alpha-D-Ribose 1-phosphate (R02294, EC 2.4.2.1). Catalysed by purine-nucleoside phosphorylase: FTO74_15470.

## Modules complete in this genome
NAD biosynthesis, aspartate => quinolinate => NAD (M00115)
